Complex: Predicted complex DNAJC4-TOPBP1
Organism: Homo sapiens
Complex Portal accession: CPX-23113

Components:
TOPBP1 (DNA topoisomerase 2-binding protein 1, UniProt Q92547)
DNAJC4 (DnaJ homolog subfamily C member 4, UniProt Q9NNZ3)

hu.MAP: huMAP3_03983.1
Evidence: machine learning method evidence used in automatic assertion (ECO:0008004)